Regulon: Lus10014324.g targets
Species: Linum usitatissimum
Database: PlantRegMap

Targets with a motif in a conserved element (265):
Lus10000532.g, Lus10000704.g, Lus10000708.g, Lus10000722.g, Lus10000723.g, Lus10000789.g, Lus10000952.g, Lus10000993.g, Lus10001369.g, Lus10001393.g, Lus10002024.g, Lus10002025.g, Lus10002335.g, Lus10002752.g, Lus10003145.g, Lus10003202.g, Lus10003477.g, Lus10003619.g, Lus10004155.g, Lus10004238.g, Lus10004284.g, Lus10004390.g, Lus10004536.g, Lus10004617.g, Lus10004670.g,
Lus10004814.g, Lus10004826.g, Lus10004866.g, Lus10005044.g, Lus10005628.g, Lus10005885.g, Lus10006195.g, Lus10006345.g, Lus10006620.g, Lus10006693.g, Lus10006740.g, Lus10007314.g, Lus10007544.g, Lus10007744.g, Lus10007745.g, Lus10007791.g, Lus10007801.g, Lus10007888.g, Lus10007905.g, Lus10008237.g, Lus10008683.g, Lus10009104.g, Lus10009172.g, Lus10009204.g, Lus10009417.g,
Lus10009505.g, Lus10009717.g, Lus10009876.g, Lus10009877.g, Lus10010200.g, Lus10010274.g, Lus10010293.g, Lus10010469.g, Lus10010474.g, Lus10010614.g, Lus10010789.g, Lus10010828.g, Lus10011285.g, Lus10011582.g, Lus10011691.g, Lus10011797.g, Lus10011817.g, Lus10012191.g, Lus10012458.g, Lus10012789.g, Lus10012808.g, Lus10012922.g, Lus10012962.g, Lus10013001.g, Lus10013034.g,
Lus10013310.g, Lus10013590.g, Lus10013778.g, Lus10014061.g, Lus10014237.g, Lus10014396.g, Lus10014831.g, Lus10014879.g, Lus10015058.g, Lus10015070.g, Lus10015462.g, Lus10015745.g, Lus10015834.g, Lus10016127.g, Lus10016336.g, Lus10016630.g, Lus10016846.g, Lus10016872.g, Lus10016966.g, Lus10017341.g, Lus10017682.g, Lus10017695.g, Lus10017708.g, Lus10018067.g, Lus10018068.g,
Lus10018428.g, Lus10018484.g, Lus10018583.g, Lus10018623.g, Lus10018636.g, Lus10018676.g, Lus10018677.g, Lus10018769.g, Lus10019093.g, Lus10019242.g, Lus10019274.g, Lus10019445.g, Lus10019493.g, Lus10019659.g, Lus10019735.g, Lus10019902.g, Lus10020085.g, Lus10020474.g, Lus10020502.g, Lus10020607.g, Lus10020622.g, Lus10020661.g, Lus10020787.g, Lus10021032.g, Lus10021033.g,
Lus10021160.g, Lus10021166.g, Lus10021180.g, Lus10021196.g, Lus10021437.g, Lus10021438.g, Lus10021495.g, Lus10021518.g, Lus10021622.g, Lus10021623.g, Lus10021731.g, Lus10021839.g, Lus10022097.g, Lus10022222.g, Lus10022293.g, Lus10022319.g, Lus10022418.g, Lus10022611.g, Lus10022696.g, Lus10022764.g, Lus10023001.g, Lus10023043.g, Lus10023044.g, Lus10023509.g, Lus10023531.g,
Lus10023562.g, Lus10023761.g, Lus10023819.g, Lus10023820.g, Lus10024373.g, Lus10024566.g, Lus10024644.g, Lus10024858.g, Lus10024874.g, Lus10025023.g, Lus10025058.g, Lus10025270.g, Lus10025502.g, Lus10025673.g, Lus10025903.g, Lus10026017.g, Lus10026138.g, Lus10026205.g, Lus10026493.g, Lus10026698.g, Lus10026907.g, Lus10027089.g, Lus10027498.g, Lus10027521.g, Lus10027728.g,
Lus10027786.g, Lus10027816.g, Lus10027891.g, Lus10028015.g, Lus10028038.g, Lus10028089.g, Lus10028266.g, Lus10028289.g, Lus10028373.g, Lus10028441.g, Lus10028469.g, Lus10028471.g, Lus10028544.g, Lus10028790.g, Lus10029099.g, Lus10029127.g, Lus10029263.g, Lus10029448.g, Lus10029585.g, Lus10029657.g, Lus10029678.g, Lus10029708.g, Lus10030241.g, Lus10030823.g, Lus10030989.g,
Lus10031158.g, Lus10031306.g, Lus10031308.g, Lus10031309.g, Lus10031387.g, Lus10031735.g, Lus10031953.g, Lus10032430.g, Lus10032618.g, Lus10033168.g, Lus10033260.g, Lus10033262.g, Lus10033558.g, Lus10033636.g, Lus10033665.g, Lus10033987.g, Lus10034322.g, Lus10034461.g, Lus10034487.g, Lus10034554.g, Lus10034699.g, Lus10035006.g, Lus10035016.g, Lus10035148.g, Lus10035386.g,
Lus10035819.g, Lus10036027.g, Lus10036250.g, Lus10036337.g, Lus10036402.g, Lus10036855.g, Lus10037167.g, Lus10037340.g, Lus10037459.g, Lus10037650.g, Lus10037702.g, Lus10037781.g, Lus10038089.g, Lus10038279.g, Lus10038485.g, Lus10038649.g, Lus10039156.g, Lus10039253.g, Lus10039295.g, Lus10039304.g, Lus10039715.g, Lus10039838.g, Lus10039857.g, Lus10040198.g, Lus10040378.g,
Lus10040391.g, Lus10040448.g, Lus10040464.g, Lus10040481.g, Lus10040528.g, Lus10040562.g, Lus10040863.g, Lus10041411.g, Lus10041746.g, Lus10041805.g, Lus10042083.g, Lus10042386.g, Lus10042461.g, Lus10042658.g, Lus10042698.g
